5-phospho-alpha-D-ribose 1-diphosphate biosynthesis in Cephaloticoccus primus

Class: Metabolic intermediate biosynthesis. Proteins placed by automatic annotation (unreviewed entries).

Sub-pathway: 5-phospho-alpha-D-ribose 1-diphosphate from D-ribose 5-phosphate (route I)
Step 1 of 1: ribose-phosphate diphosphokinase (EC 2.7.6.1). Genes: prs (AXK11_07455, A0A139SKC4)
  D-ribose 5-phosphate + ATP = 5-phospho-alpha-D-ribose 1-diphosphate + AMP + H(+) [RHEA:15609]
